# Protein biosynthesis > aminoacyl-tRNA synthetase activities > glutamyl-tRNA-dependent amidotransferase complex > component GatB

Organism: Vanilla planifolia
Source: MapMan bin assignment (PLAZA 5.0)

Genes assigned to this bin (1):
- HPP92_005111

Identifier: 17.2.8.2
Parent bin: Protein biosynthesis > aminoacyl-tRNA synthetase activities > glutamyl-tRNA-dependent amidotransferase complex
